A KEGG organism pathway
Organism: Xenopus laevis (African clawed frog) (Eukaryotes > Animals > Amphibians > Anura)
Genes are placed on KEGG's reference pathway by orthology. The organism may not use every step.

Reactions
* Lactosylceramide => Globotriaosylceramide. UDP-D-galactose + Lactosylceramide <=> UDP + Globotriaosylceramide (R05960, EC 2.4.1.228). Catalysed by lactosylceramide 4-alpha-galactosyltransferase: a4galt.L (108710180).
* Globotriaosylceramide => Lactosylceramide. H2O + Globotriaosylceramide <=> D-Galactose + Lactosylceramide (R05961, EC 3.2.1.22). Catalysed by alpha-galactosidase: gla.S (734749).
* Globoside => Globotriaosylceramide. H2O + Globoside <=> N-Acetyl-D-galactosamine + Globotriaosylceramide (R05963, EC 3.2.1.52). Catalysed by hexosaminidase: hexb.L (100158266), hexb.S (108705351).
* Globoside => Galactosylgloboside. UDP-D-galactose + Globoside <=> UDP + Galactosylgloboside (R05964, EC 2.4.1.-). Catalysed by beta-1,3-galactosyltransferase 5: b3galt5l.L (108707414), b3galt5.2.L (108707658), b3galt5.L (108707659), b3galt5.S (108709080), b3galt5.2.S (108709081).
* (Gal)4 (GalNAc)1 (Glc)1 (GlcNAc)1 (Cer)1 => (Gal)4 (GalNAc)1 (Glc)1 (GlcNAc)1 (LFuc)1 (Cer)1. GDP-L-fucose + G00103 <=> GDP + G00104 (R05904, EC 2.4.1.152). Catalysed by 4-galactosyl-N-acetylglucosaminide 3-alpha-L-fucosyltransferase: fut9.S (100337597), fut9.L (108716340).
* Galactosylgloboside => Monosialylgalactosylgloboside. CMP-N-acetylneuraminate + Galactosylgloboside <=> CMP + Monosialylgalactosylgloboside (R05967, EC 2.4.3.2). Catalysed by beta-galactoside alpha-2,3-sialyltransferase (sialyltransferase 4A): st3gal1.S (108695455), st3gal1.L (108719427); beta-galactoside alpha-2,3-sialyltransferase (sialyltransferase 4B): st3gal2.S (108715471), st3gal2.L (414465).
* Monosialylgalactosylgloboside => V3(NeuAc)2-Gb5Cer. Monosialylgalactosylgloboside + CMP-N-acetylneuraminate <=> V3(NeuAc)2-Gb5Cer + CMP (R13175, EC 2.4.3.8). Catalysed by alpha-N-acetylneuraminate alpha-2,8-sialyltransferase (sialyltransferase 8A): st8sia1.S (108712513), st8sia1.L (398735).
* Galactosylgloboside => Globo-H. GDP-L-fucose + Galactosylgloboside <=> GDP + Globo-H (R05968, EC 2.4.1.69). Catalysed by galactoside 2-L-fucosyltransferase 1/2: fut2.L (108696739), fut1.L (108696766), 108697042, fut2.S (108697990), fut1.S (398668).
* Globo-H => Globo-A. Globo-H + UDP-N-acetyl-D-galactosamine <=> Globo-A + UDP (R13171, EC 2.4.1.40). Catalysed by histo-blood group ABO system transferase: abo.2.L (108698211), abo.4.L (108698863), abo.5.L (108699511), abo.6.L (108699512), abo.6.S (108699928), 108714350, 108715628, abo.3.L (495825).
* Globo-H => Globo-B. Globo-H + UDP-D-galactose <=> Globo-B + UDP (R13172, EC 2.4.1.37). Catalysed by histo-blood group ABO system transferase: abo.2.L, abo.4.L, abo.5.L, abo.6.L, abo.6.S, 108714350, 108715628, abo.3.L.
* Forssman antigen => Globoside. H2O + Forssman antigen <=> N-Acetyl-D-galactosamine + Globoside (R05966, EC 3.2.1.49). Catalysed by alpha-N-acetylgalactosaminidase: naga.S (443592), naga.L (443753).
* Globoside => IV4-alpha-Gal-Gb4Cer. UDP-D-galactose + Globoside <=> UDP + IV4-alpha-Gal-Gb4Cer (R11376, EC 2.4.1.228). Catalysed by lactosylceramide 4-alpha-galactosyltransferase: a4galt.L.
* NORint => NOR2 antigen. UDP-D-galactose + NORint <=> UDP + NOR2 antigen (R11377, EC 2.4.1.228). Catalysed by lactosylceramide 4-alpha-galactosyltransferase: a4galt.L.

The pathway described above: Glycosphingolipid biosynthesis - globo and isoglobo series - Xenopus laevis (African clawed frog)
KEGG pathway xla00603
Class: Metabolism > Glycan biosynthesis and metabolism
